EMBL GEMs Planomicrobium flavidum S5 TSA 19: TCA cycle
Organism: Planomicrobium flavidum S5 TSA 19
3 reactions and 2 genes.
The model file names no subsystems; reactions are grouped by the subsystem or pathway that their identifiers have in BiGG, VMH, KEGG or MetaCyc, so a group may be only a fragment of its pathway.

1. Pyruvate carboxylase, EC 6.4.1.1
   ATP + Bicarbonate + Pyruvate -> ADP + H+ + Oxaloacetate + Phosphate  (cytosol)
   Genes: WP_088005804.1

2. Pyruvate dehydrogenase (dihydrolipoamide dehydrogenase) reversible, EC 1.8.1.4
   NAD+ + Dihydrolipoamide -> H+ + NADH + Lipoamide  (cytosol)
   Genes: WP_088005821.1

3. Oxoglutarate dehydrogenase (lipoamide), EC 1.2.4.2
   2-Oxoglutarate + H+ + Lipoamide <-> CO2 + S Succinyldihydrolipoamide  (cytosol)

Genes: WP_088005804.1, WP_088005821.1